AGORA2 Anaerostipes hadrus ERR1022376: Histidine metabolism
Organism: Anaerostipes hadrus ERR1022376
14 reactions and 29 genes.

- ATP + 5-Phospho-alpha-D-ribose 1-diphosphate → Diphosphate + 1-(5-Phosphoribosyl)-ATP in the cytosol. ATP phosphoribosyltransferase (EC 2.4.2.17), encoded by ERR1022376.contigs.RAST.CDS.3706 or (ERR1022376.contigs.RAST.CDS.3705 and unknown gene). MetaNetX MNXR68424.
- H2O + 1-(5-Phosphoribosyl)-ATP → H+ + Diphosphate + 1-(5-Phosphoribosyl)-AMP in the cytosol. phosphoribosyl-ATP pyrophosphatase (EC 3.6.1.31), encoded by ERR1022376.contigs.RAST.CDS.3709 and ERR1022376.contigs.RAST.CDS.3709. MetaNetX MNXR4426.
- H2O + 1-(5-Phosphoribosyl)-AMP → 1-(5-Phosphoribosyl)-5-[(5-phosphoribosylamino)methylideneamino]imidazole-4-carboxamide in the cytosol. phosphoribosyl-AMP cyclohydrolase (EC 3.5.4.19), encoded by ERR1022376.contigs.RAST.CDS.3709 and ERR1022376.contigs.RAST.CDS.3709. MetaNetX MNXR4424.
- 1-(5-Phosphoribosyl)-5-[(5-phosphoribosylamino)methylideneamino]imidazole-4-carboxamide ⇌ 5-[(5-phospho-1-deoxyribulos-1-ylamino)methylideneamino]-1-(5-phosphoribosyl)imidazole-4-carboxamide in the cytosol. 1-(5-phosphoribosyl)-5-[(5-phosphoribosylamino)methylideneamino)imidazole-4-carboxamide isomerase (EC 5.3.1.16), encoded by ERR1022376.contigs.RAST.CDS.3709 or ERR1022376.contigs.RAST.CDS.495. MetaNetX MNXR4439.
- L-glutamine + 5-[(5-phospho-1-deoxyribulos-1-ylamino)methylideneamino]-1-(5-phosphoribosyl)imidazole-4-carboxamide → 5-Amino-1-(5-Phospho-D-ribosyl)imidazole-4-carboxamide + D-erythro-1-(Imidazol-4-yl)glycerol 3-phosphate + L-glutamate + H+ in the cytosol. Imidazole-glycerol-3-phosphate synthase (EC 2.4.2.-), encoded by ERR1022376.contigs.RAST.CDS.1278 and ERR1022376.contigs.RAST.CDS.1279. MetaNetX MNXR31741.
- D-erythro-1-(Imidazol-4-yl)glycerol 3-phosphate → H2O + 3-(Imidazol-4-yl)-2-oxopropyl phosphate in the cytosol. imidazoleglycerol-phosphate dehydratase (EC 4.2.1.19), encoded by ERR1022376.contigs.RAST.CDS.3708. MetaNetX MNXR3090.
- 2-Oxoglutarate + L-Histidinol phosphate ⇌ L-glutamate + 3-(Imidazol-4-yl)-2-oxopropyl phosphate in the cytosol. Histidinol-phosphate aminotransferase (EC 2.6.1.9), encoded by (ERR1022376.contigs.RAST.CDS.3072 or ERR1022376.contigs.RAST.CDS.5305) and unknown gene. MetaNetX MNXR31722.
- H2O + L-Histidinol phosphate → L-Histidinol + phosphate in the cytosol. histidinol-phosphatase (EC 3.1.3.15), encoded by ERR1022376.contigs.RAST.CDS.2762 or ERR1022376.contigs.RAST.CDS.1747 or ERR1022376.contigs.RAST.CDS.2608. MetaNetX MNXR2969.
- L-Histidinol + NAD+ ⇌ H+ + L-Histidinal + NADH in the cytosol. L-histidinol:NAD+ oxidoreductase, encoded by ERR1022376.contigs.RAST.CDS.2734 or ERR1022376.contigs.RAST.CDS.3707. MetaNetX MNXR58251.
- H2O + L-Histidinal + NAD+ → 2 H+ + L-histidine + NADH in the cytosol. L-histidinal:NAD+ oxidoreductase, encoded by ERR1022376.contigs.RAST.CDS.3707 or ERR1022376.contigs.RAST.CDS.2734. MetaNetX MNXR59227.
- L-histidine → Ammonium + Urocanate in the cytosol. Histidase (EC 4.3.1.3), encoded by ERR1022376.contigs.RAST.CDS.863 or ERR1022376.contigs.RAST.CDS.4485 or ERR1022376.contigs.RAST.CDS.2746 or ERR1022376.contigs.RAST.CDS.868 or ERR1022376.contigs.RAST.CDS.3953 or ERR1022376.contigs.RAST.CDS.5314. MetaNetX MNXR83116.
- H2O + Urocanate → 4-Imidazolone-5-propanoate in the cytosol. Urocanase (EC 4.2.1.49), encoded by ERR1022376.contigs.RAST.CDS.1201 or ERR1022376.contigs.RAST.CDS.862 or ERR1022376.contigs.RAST.CDS.2542 or ERR1022376.contigs.RAST.CDS.1443. KEGG R02914; MetaNetX MNXR105150.
- 4-Imidazolone-5-propanoate + H2O → N-Formimidoyl-L-glutamate + H+ in the cytosol. Imidazolonepropionase (EC 3.5.2.7), encoded by ERR1022376.contigs.RAST.CDS.1200 or ERR1022376.contigs.RAST.CDS.2543. Rhea 23663; KEGG R02288; MetaNetX MNXR100896.
- H2O + imidazole-4-acetaldehyde + NAD+ → 2 H+ + imidazol-4-ylacetate + NADH in the cytosol. Imidazole Acetaldeyde Dehydrogenase (EC 1.2.1.3), encoded by ERR1022376.contigs.RAST.CDS.4401 or ERR1022376.contigs.RAST.CDS.486 or ERR1022376.contigs.RAST.CDS.3884. Rhea 31062; KEGG R04065; MetaNetX MNXR95745.

Genes: ERR1022376.contigs.RAST.CDS.3706, ERR1022376.contigs.RAST.CDS.3705, ERR1022376.contigs.RAST.CDS.863, ERR1022376.contigs.RAST.CDS.4485, ERR1022376.contigs.RAST.CDS.2746, ERR1022376.contigs.RAST.CDS.868, ERR1022376.contigs.RAST.CDS.3953, ERR1022376.contigs.RAST.CDS.5314, ERR1022376.contigs.RAST.CDS.2734, ERR1022376.contigs.RAST.CDS.3707, ERR1022376.contigs.RAST.CDS.2762, ERR1022376.contigs.RAST.CDS.1747, ERR1022376.contigs.RAST.CDS.2608, ERR1022376.contigs.RAST.CDS.3072, ERR1022376.contigs.RAST.CDS.5305, ERR1022376.contigs.RAST.CDS.1278, ERR1022376.contigs.RAST.CDS.1279, ERR1022376.contigs.RAST.CDS.3708, ERR1022376.contigs.RAST.CDS.4401, ERR1022376.contigs.RAST.CDS.486, ERR1022376.contigs.RAST.CDS.3884, ERR1022376.contigs.RAST.CDS.1200, ERR1022376.contigs.RAST.CDS.2543, ERR1022376.contigs.RAST.CDS.3709, ERR1022376.contigs.RAST.CDS.495, ERR1022376.contigs.RAST.CDS.1201, ERR1022376.contigs.RAST.CDS.862, ERR1022376.contigs.RAST.CDS.2542, ERR1022376.contigs.RAST.CDS.1443